Organism: Alteromonas pelagimontana. Proteins placed by automatic annotation (unreviewed entries).

Sub-pathway: menaquinol from 1,4-dihydroxy-2-naphthoate
Step 2 of 2: demethylmenaquinone methyltransferase (EC 2.1.1.163); 2-methoxy-6-polyprenyl-1,4-benzoquinol methylase (EC 2.1.1.201). Genes: ubiE (CA267_012215, A0A6M4MI27)
  a 2-demethylmenaquinol + S-adenosyl-L-methionine = a menaquinol + S-adenosyl-L-homocysteine + H(+) [RHEA:42640]
  a 2-methoxy-6-(all-trans-polyprenyl)benzene-1,4-diol + S-adenosyl-L-methionine = a 5-methoxy-2-methyl-3-(all-trans-polyprenyl)benzene-1,4-diol + S-adenosyl-L-homocysteine + H(+) [RHEA:28286]

Pathway: menaquinone biosynthesis (quinol/quinone metabolism) in Alteromonas pelagimontana.
